Organism: Halomonas eurihalina. Proteins placed by automatic annotation (unreviewed entries).

Sub-pathway: L-valine from pyruvate
Step 1 of 4: acetolactate synthase (EC 2.2.1.6). Genes: FZZ93_11780 (A0A5D9CW34), ilvN (FZZ93_11775, A0A5D9CXC4)
  2 pyruvate + H(+) = (2S)-2-acetolactate + CO2 [RHEA:25249]
Step 2 of 4: ketol-acid reductoisomerase (NADP(+)) (EC 1.1.1.86); ketol-acid reductoisomerase [NAD(P)(+)] (EC 1.1.1.383). Genes: ilvC (FZZ93_11760, A0A5D9CY61)
  (2R)-2,3-dihydroxy-3-methylbutanoate + NADP(+) = (2S)-2-acetolactate + NADPH + H(+) [RHEA:22068]
  (2R,3R)-2,3-dihydroxy-3-methylpentanoate + NADP(+) = (S)-2-ethyl-2-hydroxy-3-oxobutanoate + NADPH + H(+) [RHEA:13493]
Step 3 of 4: dihydroxy-acid dehydratase (EC 4.2.1.9). Genes: ilvD (FZZ93_07670, A0A5D9DAT6)
  (2R)-2,3-dihydroxy-3-methylbutanoate = 3-methyl-2-oxobutanoate + H2O [RHEA:24809]
  (2R,3R)-2,3-dihydroxy-3-methylpentanoate = (S)-3-methyl-2-oxopentanoate + H2O [RHEA:27694]
Step 3 of 4: dihydroxy-acid dehydratase (EC 4.2.1.9). Genes: ilvD (FZZ93_08720, A0A5D9D7B5)
  (2R,3R)-2,3-dihydroxy-3-methylpentanoate = (S)-3-methyl-2-oxopentanoate + H2O [RHEA:27694]
  (2R)-2,3-dihydroxy-3-methylbutanoate = 3-methyl-2-oxobutanoate + H2O [RHEA:24809]
Step 4 of 4: branched-chain-amino-acid transaminase (EC 2.6.1.42). Genes: FZZ93_15585 (A0A5D9CQA2)
  L-valine + 2-oxoglutarate = 3-methyl-2-oxobutanoate + L-glutamate [RHEA:24813]
  L-isoleucine + 2-oxoglutarate = (S)-3-methyl-2-oxopentanoate + L-glutamate [RHEA:24801]
  L-leucine + 2-oxoglutarate = 4-methyl-2-oxopentanoate + L-glutamate [RHEA:18321]

Pathway: L-valine biosynthesis (amino-acid biosynthesis) in Halomonas eurihalina.
